One subsystem of Path2Models BMID000000141277, a genome-scale metabolic model of Culex quinquefasciatus: 33 reactions and 28 genes.
The model assigns no subsystems; reactions are grouped by the KEGG pathway of their KEGG reaction, so a group may be only a fragment of its pathway. Arrows are two-way because the pipeline did not curate directions.

1. L-serine hydro-lyase (adding homocysteine; L-cystathionine-forming), EC 4.2.1.22
   H2O + L-cystathionine dizwitterion <-> homocysteine zwitterion + L-serine  (intracellular)
   Genes: CpipJ_CPIJ012752 or CpipJ_CPIJ012753
   KEGG R01290

2. Trimethylaminoacetate:L-homosysteine S-methyltransferase, EC 2.1.1.5
   homocysteine zwitterion + betaine <-> N,N-dimethylglycine zwitterion + L-methionine zwitterion  (intracellular)
   Genes: CpipJ_CPIJ008869
   KEGG R02821

3. L-Serine:glyoxylate aminotransferase, EC 2.6.1.45
   L-serine + glyoxylate <-> glycine + 3-hydroxypyruvate  (intracellular)
   Genes: CpipJ_CPIJ002835 or CpipJ_CPIJ012673
   KEGG R00588

4. L-Allothreonine acetaldehyde-lyase, EC 4.1.2.48, 4.1.2.49, 4.1.2.5
   glycine + acetaldehyde <-> L-allothreonine zwitterion  (intracellular)
   Genes: CpipJ_CPIJ012034
   KEGG R06171

5. sarcosine:electron-transfer flavoprotein oxidoreductase (demethylating), EC 1.5.8.3
   H2O + Electron-transferring flavoprotein + sarcosine <-> a reduced electron-transfer flavoprotein + glycine + formaldehyde  (intracellular)
   Genes: CpipJ_CPIJ016929
   KEGG R00611

6. sarcosine:oxygen oxidoreductase (demethylating), EC 1.5.3.1
   H2O + sarcosine + dioxygen <-> hydrogen peroxide + glycine + formaldehyde  (intracellular)
   Genes: CpipJ_CPIJ016929
   KEGG R00610

7. 5,10-Methylenetetrahydrofolate:glycine hydroxymethyltransferase, EC 2.1.2.1
   (6R)-5,10-methylenetetrahydrofolate + H2O + glycine <-> L-serine + (6S)-5,6,7,8-tetrahydrofolate  (intracellular)
   Genes: CpipJ_CPIJ012332 or CpipJ_CPIJ014981
   KEGG R00945

8. L-Serine:pyruvate aminotransferase, EC 2.6.1.51
   pyruvate + L-serine <-> L-alanine zwitterion + 3-hydroxypyruvate  (intracellular)
   Genes: CpipJ_CPIJ002835 or CpipJ_CPIJ012673
   KEGG R00585

9. D-Glycerate:NAD+ 2-oxidoreductase, EC 1.1.1.26, 1.1.1.29, 1.1.1.79, 1.1.1.81
   H(+) + NADH(2-) + 3-hydroxypyruvate <-> D-glycerate + NAD(+)  (intracellular)
   Genes: CpipJ_CPIJ001195
   KEGG R01388

10. ATP:(R)-glycerate 3-phosphotransferase, EC 2.7.1.31
   H(+) + 3-phospho-D-glycerate + ADP <-> D-glycerate + ATP  (intracellular)
   Genes: CpipJ_CPIJ004803
   KEGG R01514

11. D-Glycerate:NADP+ 2-oxidoreductase, EC 1.1.1.79, 1.1.1.81, 1.1.1.92
   H(+) + 3-hydroxypyruvate + NADPH <-> D-glycerate + NADP(+)  (intracellular)
   Genes: CpipJ_CPIJ001195
   KEGG R01392

12. p-Cumic alcohol:NADP+ oxidoreductase, EC 1.2.1.8
   H2O + betaine aldehyde + NADP(+) <-> 2 H(+) + betaine + NADPH  (intracellular)
   Genes: CpipJ_CPIJ009438
   KEGG R02566

13. p-cumic alcohol:NAD+ oxidoreductase, EC 1.2.1.3, 1.2.1.8
   H2O + betaine aldehyde + NAD(+) <-> 2 H(+) + NADH(2-) + betaine  (intracellular)
   Genes: CpipJ_CPIJ009438
   KEGG R02565

14. 3-Phospho-D-glycerate:NAD+ 2-oxidoreductase, EC 1.1.1.95
   H(+) + NADH(2-) + 3-phospho-hydroxypyruvate <-> 3-phospho-D-glycerate + NAD(+)  (intracellular)
   Genes: CpipJ_CPIJ009262
   KEGG R01513

15. 2-Phospho-D-glycerate 2,3-phosphomutase, EC 5.4.2.1, 5.4.2.4
   3-phospho-D-glycerate <-> 2-phospho-D-glycerate  (intracellular)
   Genes: CpipJ_CPIJ013094 or CpipJ_CPIJ014577
   KEGG R01518

16. L-threonine:NAD+ oxidoreductase, EC 1.1.1.103
   2 H(+) + NADH(2-) + L-2-amino-3-oxobutanoate <-> L-threonine zwitterion + NAD(+)  (intracellular)
   Genes: CpipJ_CPIJ008256
   KEGG R01465

17. dihydrolipoylprotein:NAD+ oxidoreductase, EC 1.8.1.4
   H(+) + NADH(2-) + lipoylprotein <-> dihydrolipoylprotein + NAD(+)  (intracellular)
   Genes: CpipJ_CPIJ019726
   KEGG R03815

18. S-aminomethyldihydrolipoylprotein:(6S)-tetrahydrofolate aminomethyltransferase (ammonia-forming), EC 2.1.2.10
   NH4(+) + dihydrolipoylprotein + (6R)-5,10-methylenetetrahydrofolate <-> (6S)-5,6,7,8-tetrahydrofolate + S(8)-aminomethyldihydrolipoylprotein  (intracellular)
   Genes: CpipJ_CPIJ014981 or CpipJ_CPIJ012332
   KEGG R04125

19. glycine:lipoylprotein oxidoreductase (decarboxylating and acceptor-aminomethylating), EC 1.4.4.2
   CO(2) + S(8)-aminomethyldihydrolipoylprotein <-> glycine + lipoylprotein  (intracellular)
   Genes: CpipJ_CPIJ003287
   KEGG R03425

20. L-threonine acetaldehyde-lyase (glycine-forming), EC 4.1.2.48, 4.1.2.5
   glycine + acetaldehyde <-> L-threonine zwitterion  (intracellular)
   Genes: CpipJ_CPIJ012034
   KEGG R00751

21. L-threonine ammonia-lyase (2-oxobutanoate-forming), EC 4.3.1.19
   NH4(+) + 2-oxobutanoate <-> L-threonine zwitterion  (intracellular)
   Genes: CpipJ_CPIJ011198
   KEGG R00996

22. glycine:oxygen oxidoreductase (deaminating), EC 1.4.3.19, 1.4.3.3
   H2O + glycine + dioxygen <-> NH4(+) + hydrogen peroxide + glyoxylate  (intracellular)
   Genes: CpipJ_CPIJ007272 or CpipJ_CPIJ002835 or CpipJ_CPIJ005222 or CpipJ_CPIJ012673
   KEGG R00366

23. Glycine:2-oxoglutarate aminotransferase, EC 2.6.1.4, 2.6.1.44
   2-oxoglutarate + glycine <-> glyoxylate + L-glutamate  (intracellular)
   Genes: CpipJ_CPIJ002835 or CpipJ_CPIJ005222 or CpipJ_CPIJ012673 or CpipJ_CPIJ007272
   KEGG R00372

24. 3-Phosphoserine:2-oxoglutarate aminotransferase, EC 2.6.1.52
   2-oxoglutarate + O-phospho-L-serine <-> 3-phospho-hydroxypyruvate + L-glutamate  (intracellular)
   Genes: CpipJ_CPIJ008287
   KEGG R04173

25. Glycine:ferricytochrome-c oxidoreductase (deaminating), EC 1.4.2.1
   H2O + 2 ferricytochrome c + glycine <-> 2 H(+) + NH4(+) + 2 ferrocytochrome c + glyoxylate  (intracellular)
   Genes: CpipJ_CPIJ002835 or CpipJ_CPIJ005222 or CpipJ_CPIJ007272 or CpipJ_CPIJ012673
   KEGG R00364

26. L-cystathionine cysteine-lyase (deaminating; 2-oxobutanoate-forming), EC 4.4.1.1
   H2O + L-cystathionine dizwitterion <-> NH4(+) + 2-oxobutanoate + L-cysteine zwitterion  (intracellular)
   Genes: CpipJ_CPIJ003148
   KEGG R01001

27. L-serine hydro-lyase (adding hydrogen sulfide, L-cysteine-forming), EC 4.2.1.22, 4.4.1.1
   H2O + L-cysteine zwitterion <-> H(+) + L-serine + hydrogen sulfide  (intracellular)
   Genes: CpipJ_CPIJ012752 or CpipJ_CPIJ012753
   KEGG R00891

28. O-phospho-L-serine phosphohydrolase, EC 3.1.3.2, 3.1.3.26, 3.1.3.3, 3.1.3.8
   H2O + O-phospho-L-serine <-> L-serine + phosphate  (intracellular)
   Genes: CpipJ_CPIJ005707
   KEGG R00582

29. L-serine ammonia-lyase, EC 4.2.1.13, 4.3.1.15, 4.3.1.17, 4.3.1.19
   NH4(+) + pyruvate <-> L-serine  (intracellular)
   Genes: CpipJ_CPIJ011198
   KEGG R00220

30. aminoacetone:oxygen oxidoreductase(deaminating), EC 1.4.3.21, 1.4.3.4
   NH4(+) + hydrogen peroxide + methylglyoxal <-> ammonioacetone + H2O + dioxygen  (intracellular)
   Genes: CpipJ_CPIJ017420
   KEGG R02529

31. Acetyl-CoA:glycine C-acetyltransferase, EC 2.3.1.29, 2.3.1.37
   H(+) + CoA + L-2-amino-3-oxobutanoate <-> acetyl-CoA(4-) + glycine  (intracellular)
   Genes: CpipJ_CPIJ005691
   KEGG R00371

32. succinyl-CoA:glycine C-succinyltransferase (decarboxylating), EC 2.3.1.37
   H(+) + glycine + succinyl-CoA(5-) <-> CoA + CO(2) + 5-aminolevulinate  (intracellular)
   Genes: CpipJ_CPIJ007746
   KEGG R00830

33. S-Adenosyl-L-methionine:glycine N-methyltransferase, EC 2.1.1.156, 2.1.1.162, 2.1.1.20
   H(+) + S-adenosyl-L-homocysteine + sarcosine <-> S-adenosyl-L-methionine + glycine  (intracellular)
   Genes: CpipJ_CPIJ015956
   KEGG R00367

Subsystem: Glycine, serine and threonine metabolism